DTTP biosynthesis in Pseudogemmobacter humi

Class: Pyrimidine metabolism. Proteins placed by automatic annotation (unreviewed entries).

Member: thymidylate synthase (FAD) (EC 2.1.1.148). Genes: thyX (XINFAN_02142, A0A3P5X3C2)
  dUMP + (6R)-5,10-methylene-5,6,7,8-tetrahydrofolate + NADPH + H(+) = dTMP + (6S)-5,6,7,8-tetrahydrofolate + NADP(+) [RHEA:29043]
